Vesicle trafficking > endocytic trafficking > ESCRT-mediated sorting > ESCRT-II complex > component VPS22
Ceratophyllum demersum, MapMan bin assignment (PLAZA 5.0)

Identifier: 22.4.1.2.1
Parent bin: Vesicle trafficking > endocytic trafficking > ESCRT-mediated sorting > ESCRT-II complex

Genes assigned to this bin (1):
- CDE08G1370
